One subsystem of Gemmobacter-aquarius (paromita98/RECONSTRUCTION-OF-GENOME-SCALE-METABOLIC-MODEL), a genome-scale metabolic model of Paragemmobacter aquarius: 6 reactions and 2 genes.

1. ATP:shikimate 3-phosphotransferase, EC 2.7.1.71
   ATP + Shikimate → H+ + ADP + 3-phosphoshikimate  (cytosol)
   KEGG R02412; MetaNetX MNXR104379

2. Phosphoenolpyruvate:3-phosphoshikimate 5-O-(1-carboxyvinyl)-transferase, EC 2.5.1.19
   Phosphoenolpyruvate + 3-phosphoshikimate ⇌ Phosphate + 5-O--1-Carboxyvinyl-3-phosphoshikimate  (cytosol)
   Genes: NZ_CP028918_1_638687_640006
   KEGG R03460; MetaNetX MNXR103226

3. 5-O-(1-Carboxyvinyl)-3-phosphoshikimate phosphate-lyase (chorismate-forming), EC 4.2.3.5, 4.6.1.4
   5-O--1-Carboxyvinyl-3-phosphoshikimate → Phosphate + Chorismate  (cytosol)
   KEGG R01714; MetaNetX MNXR96709

4. Shikimate:NADP+ 3-oxidoreductase, EC 1.1.1.25
   NADP + Shikimate ⇌ H+ + NADPH + 3-Dehydroshikimate  (cytosol)
   Genes: NZ_CP028918_1_3603723_3602914
   KEGG R02413; MetaNetX MNXR104378

5. Shikimate:NADP+ 5-oxidoreductase, EC 1.1.1.25
   NADP + Shikimate ⇌ H+ + NADPH + 5-Dehydroshikimate  (cytosol)
   Genes: NZ_CP028918_1_3603723_3602914

6. 3-Dehydroquinate hydro-lyase, EC 4.2.1.10
   5-Dehydroquinate → H2O + 3-Dehydroshikimate  (cytosol)
   KEGG R03084; MetaNetX MNXR97449

Subsystem: chorismate biosynthesis from 3-dehydroquinate